ecModel (Yeast-Species-GEMs, ec_Lachancea_thermotolerans_GEM): Pyrimidine metabolism
Organism: Lachancea thermotolerans
87 reactions and 29 genes.

1. ATPase, cytosolic (r_0227), EC 3.6.1.5, 3.6.3.6
   ATP [cytoplasm] + H2O [cytoplasm] -> ADP [cytoplasm] + H+ [extracellular] + phosphate [cytoplasm]
   Genes: C5DJ36_LACTC

2. carbamoyl-phosphate synthase (glutamine-hydrolysing) (r_0250), EC 2.1.3.2, 6.3.5.5
   2 ATP + bicarbonate + H2O + L-glutamine -> 2 ADP + carbamoyl phosphate + 2 H+ + L-glutamate + phosphate  (cytoplasm)
   Genes: (C5DKM3_LACTC and C5E3N8_LACTC) or (C5DH54_LACTC and C5E3N8_LACTC)

3. aspartate carbamoyltransferase (r_0214), EC 2.1.3.2, 6.3.5.5
   carbamoyl phosphate + L-aspartate -> H+ + N-carbamoyl-L-aspartate + phosphate  (cytoplasm)
   Genes: C5DKM3_LACTC or C5DH54_LACTC

4. dihydroorotase (reversible) (r_0349_REV), EC 3.5.2.3
   H+ + N-carbamoyl-L-aspartate -> (S)-dihydroorotate + H2O  (cytoplasm)
   Genes: C5DFI8_LACTC

5. dihydroorotase (r_0349), EC 3.5.2.3
   (S)-dihydroorotate + H2O -> H+ + N-carbamoyl-L-aspartate  (cytoplasm)
   Genes: C5DFI8_LACTC

6. dihydoorotic acid dehydrogenase (No1) (r_0453No1)
   (S)-dihydroorotate + fumarate + 3.268e-05 prot_C5DJY4 -> orotate + succinate  (cytoplasm)
   Genes: C5DJY4_LACTC

7. orotate phosphoribosyltransferase (reversible) (r_0820_REV), EC 2.4.2.10
   orotate + PRPP -> diphosphate + orotidine 5'-(dihydrogen phosphate)  (cytoplasm)
   Genes: C5DDV7_LACTC

8. orotate phosphoribosyltransferase (r_0820), EC 2.4.2.10
   diphosphate + orotidine 5'-(dihydrogen phosphate) -> orotate + PRPP  (cytoplasm)
   Genes: C5DDV7_LACTC

9. uracil phosphoribosyltransferase (r_1074), EC 2.4.2.9
   PRPP + uracil -> diphosphate + UMP  (cytoplasm)
   Genes: C5DCU6_LACTC

10. UMP kinase (No1) (r_1072No1)
   ATP + UMP + 1.4775e-06 prot_C5DDF2 -> ADP + UDP  (cytoplasm)
   Genes: C5DDF2_LACTC

11. orotidine-5'-phosphate decarboxylase (No1) (r_0821No1)
   H+ + orotidine 5'-(dihydrogen phosphate) + 4.8733e-07 prot_C5E3J8 -> carbon dioxide + UMP  (cytoplasm)
   Genes: C5E3J8_LACTC

12. cytosine deaminase (r_0318), EC 3.5.4.1
   cytosine + H+ + H2O -> ammonium + uracil  (cytoplasm)
   Genes: C5DIU6_LACTC

13. nucleoside diphosphatase (r_0788), EC 3.6.1.5
   ADP + H2O -> AMP + H+ + phosphate  (cytoplasm)
   Genes: C5DJ36_LACTC

14. nucleoside diphosphatase (r_0789), EC 3.6.1.5
   GDP + H2O -> GMP + H+ + phosphate  (cytoplasm)
   Genes: C5DJ36_LACTC

15. nucleoside diphosphatase (r_0790), EC 3.6.1.5
   H2O + UDP -> H+ + phosphate + UMP  (cytoplasm)
   Genes: C5DJ36_LACTC

16. nucleoside triphosphatase (r_0804), EC 3.6.1.5
   GTP + H2O -> GDP + H+ + phosphate  (cytoplasm)
   Genes: C5DGL7_LACTC or C5DG14_LACTC or C5DCH2_LACTC or C5DJ36_LACTC

17. cytidine deaminase (No1) (r_0314No1)
   cytidine + H+ + H2O + 9.3478e-05 prot_C5DKZ0 -> ammonium + uridine  (cytoplasm)
   Genes: C5DKZ0_LACTC

18. uridine hydrolase (r_4045), EC 3.2.2.3
   H2O + uridine -> D-ribose + uracil  (cytoplasm)
   Genes: C5DLR5_LACTC

19. uridine kinase (ATP:uridine) (arm) (arm_r_1077)
   ATP + uridine -> pmet_r_1077  (cytoplasm)
   Genes: C5DEC1_LACTC or C5DBW8_LACTC

20. uridine kinase (ATP:uridine) (No1) (r_1077No1)
   pmet_r_1077 + 8.6806e-05 prot_C5DEC1 -> ADP + H+ + UMP  (cytoplasm)
   Genes: C5DEC1_LACTC

21. uridine kinase (ATP:uridine) (No2) (r_1077No2)
   8.6806e-05 prot_C5DBW8 + pmet_r_1077 -> ADP + H+ + UMP  (cytoplasm)
   Genes: C5DBW8_LACTC

22. uridine kinase (GTP:uridine) (arm) (arm_r_1078)
   GTP + uridine -> pmet_r_1078  (cytoplasm)
   Genes: C5DEC1_LACTC or C5DBW8_LACTC

23. uridine kinase (GTP:uridine) (No1) (r_1078No1)
   8.6806e-05 prot_C5DEC1 + pmet_r_1078 -> GDP + H+ + UMP  (cytoplasm)
   Genes: C5DEC1_LACTC

24. uridine kinase (GTP:uridine) (No2) (r_1078No2)
   8.6806e-05 prot_C5DBW8 + pmet_r_1078 -> GDP + H+ + UMP  (cytoplasm)
   Genes: C5DBW8_LACTC

25. cytidine kinase (GTP) (No1) (r_0315No1)
   cytidine + GTP + 8.6806e-05 prot_C5DBW8 -> CMP + GDP + H+  (cytoplasm)
   Genes: C5DBW8_LACTC

26. deoxycytidine deaminase (No1) (r_0329No1)
   deoxycytidine + H+ + H2O + 9.3478e-05 prot_C5DKZ0 -> 2'-deoxyuridine + ammonium  (cytoplasm)
   Genes: C5DKZ0_LACTC

27. nucleoside diphosphate kinase (No1) (r_0800No1)
   ATP + GDP + 1.3323e-07 prot_C5DCL3 -> ADP + GTP  (cytoplasm)
   Genes: C5DCL3_LACTC

28. nucleoside-diphosphate kinase (ATP:UDP) (No1) (r_0811No1)
   ATP + UDP + 1.3323e-07 prot_C5DCL3 -> ADP + UTP  (cytoplasm)
   Genes: C5DCL3_LACTC

29. nucleoside triphosphatase (r_0805), EC 3.6.1.5
   H2O + UTP -> H+ + phosphate + UDP  (cytoplasm)
   Genes: C5DJ36_LACTC

30. CTP synthase (glutamine) (No1) (r_0306No1)
   ATP + H2O + L-glutamine + UTP + 4.5687e-05 prot_C5DH74 -> ADP + CTP + 2 H+ + L-glutamate + phosphate  (cytoplasm)
   Genes: C5DH74_LACTC

31. nucleoside triphosphatase (r_0806), EC 3.6.1.5
   CTP + H2O -> CDP + H+ + phosphate  (cytoplasm)
   Genes: C5DJ36_LACTC

32. nucleoside diphosphatase (r_0792), EC 3.6.1.5
   CDP + H2O -> CMP + H+ + phosphate  (cytoplasm)
   Genes: C5DJ36_LACTC

33. nucleoside diphosphate kinase (No1) (r_0795No1)
   ATP + CDP + 1.3323e-07 prot_C5DCL3 -> ADP + CTP  (cytoplasm)
   Genes: C5DCL3_LACTC

34. ribonucleotide reductase (arm) (arm_r_0976)
   CDP + TRX1 -> pmet_r_0976  (cytoplasm)
   Genes: C5DEU8_LACTC or C5DCL1_LACTC or C5DBR1_LACTC

35. ribonucleotide reductase (No1) (r_0976No1)
   0.00095785 prot_C5DEU8 + pmet_r_0976 -> dCDP + H2O + TRX1 disulphide  (cytoplasm)
   Genes: C5DEU8_LACTC

36. nucleoside diphosphate kinase (No1) (r_0797No1)
   ATP + dCDP + 1.3323e-07 prot_C5DCL3 -> ADP + dCTP  (cytoplasm)
   Genes: C5DCL3_LACTC

37. dCTP deaminase (r_0327), EC 3.5.4.12
   dCTP + H+ + H2O -> ammonium + dUTP  (cytoplasm)
   Genes: C5DCY3_LACTC

38. nucleoside diphosphate kinase (reversible) (No1) (r_0803_REVNo1)
   ADP + dUTP + 2.0886e-05 prot_C5DCL3 -> ATP + dUDP  (cytoplasm)
   Genes: C5DCL3_LACTC

39. nucleoside diphosphate kinase (No1) (r_0803No1)
   ATP + dUDP + 1.3323e-07 prot_C5DCL3 -> ADP + dUTP  (cytoplasm)
   Genes: C5DCL3_LACTC

40. ribonucleotide reductase (No2) (r_0976No2)
   0.00095785 prot_C5DCL1 + pmet_r_0976 -> dCDP + H2O + TRX1 disulphide  (cytoplasm)
   Genes: C5DCL1_LACTC

41. ribonucleotide reductase (No3) (r_0976No3)
   0.00095785 prot_C5DBR1 + pmet_r_0976 -> dCDP + H2O + TRX1 disulphide  (cytoplasm)
   Genes: C5DBR1_LACTC

42. CTP synthase (NH3) (No1) (r_0307No1)
   ammonium + ATP + UTP + 4.5687e-05 prot_C5DH74 -> ADP + CTP + 2 H+ + phosphate  (cytoplasm)
   Genes: C5DH74_LACTC

43. purine-nucleoside phosphorylase (No1) (r_0943No1)
   nicotinamide ribose + phosphate + 4.9603e-06 prot_C5DCI5 + 4.9603e-06 prot_C5DLR5 + 4.9603e-06 prot_C5E222 -> alpha-D-ribose 1-phosphate(2-) + H+ + nicotinamide  (cytoplasm)
   Genes: C5DLR5_LACTC and C5DCI5_LACTC and C5E222_LACTC

44. guanosine phosphorylase (reversible) (No1) (r_0949_REVNo1)
   alpha-D-ribose 1-phosphate(2-) + guanine + 1.7581e-06 prot_C5E222 -> guanosine + phosphate  (cytoplasm)
   Genes: C5E222_LACTC

45. guanosine phosphorylase (No1) (r_0949No1)
   guanosine + phosphate + 4.7081e-06 prot_C5E222 -> alpha-D-ribose 1-phosphate(2-) + guanine  (cytoplasm)
   Genes: C5E222_LACTC

46. inosine phosphorylase (reversible) (No1) (r_0951_REVNo1)
   alpha-D-ribose 1-phosphate(2-) + hypoxanthine + 2.1872e-06 prot_C5E222 -> inosine + phosphate  (cytoplasm)
   Genes: C5E222_LACTC

47. inosine phosphorylase (No1) (r_0951No1)
   inosine + phosphate + 2.3343e-06 prot_C5E222 -> alpha-D-ribose 1-phosphate(2-) + hypoxanthine  (cytoplasm)
   Genes: C5E222_LACTC

48. ribonucleotide reductase (arm) (arm_r_0974)
   ADP + TRX1 -> pmet_r_0974  (cytoplasm)
   Genes: C5DEU8_LACTC or C5DCL1_LACTC or C5DBR1_LACTC

49. ribonucleotide reductase (No1) (r_0974No1)
   pmet_r_0974 + 0.00095785 prot_C5DEU8 -> dADP + H2O + TRX1 disulphide  (cytoplasm)
   Genes: C5DEU8_LACTC

50. nucleoside diphosphate kinase (No1) (r_0796No1)
   ATP + dADP + 1.3323e-07 prot_C5DCL3 -> ADP + dATP  (cytoplasm)
   Genes: C5DCL3_LACTC

51. ribonucleotide reductase (No2) (r_0974No2)
   pmet_r_0974 + 0.00095785 prot_C5DCL1 -> dADP + H2O + TRX1 disulphide  (cytoplasm)
   Genes: C5DCL1_LACTC

52. ribonucleotide reductase (No3) (r_0974No3)
   pmet_r_0974 + 0.00095785 prot_C5DBR1 -> dADP + H2O + TRX1 disulphide  (cytoplasm)
   Genes: C5DBR1_LACTC

53. ribonucleotide reductase (arm) (arm_r_0975)
   ADP + TRX1 -> pmet_r_0975  (nucleus)
   Genes: C5DEU8_LACTC or C5DCL1_LACTC or C5DBR1_LACTC

54. ribonucleotide reductase (No1) (r_0975No1)
   0.00095785 prot_C5DEU8 [cytoplasm] + pmet_r_0975 [nucleus] -> dADP [nucleus] + H2O [nucleus] + TRX1 disulphide [nucleus]
   Genes: C5DEU8_LACTC

55. ribonucleotide reductase (No2) (r_0975No2)
   0.00095785 prot_C5DCL1 [cytoplasm] + pmet_r_0975 [nucleus] -> dADP [nucleus] + H2O [nucleus] + TRX1 disulphide [nucleus]
   Genes: C5DCL1_LACTC

56. ribonucleotide reductase (No3) (r_0975No3)
   0.00095785 prot_C5DBR1 [cytoplasm] + pmet_r_0975 [nucleus] -> dADP [nucleus] + H2O [nucleus] + TRX1 disulphide [nucleus]
   Genes: C5DBR1_LACTC

57. ribonucleotide reductase (arm) (arm_r_0977)
   CDP + TRX1 -> pmet_r_0977  (nucleus)
   Genes: C5DEU8_LACTC or C5DCL1_LACTC or C5DBR1_LACTC

58. ribonucleotide reductase (No1) (r_0977No1)
   0.00095785 prot_C5DEU8 [cytoplasm] + pmet_r_0977 [nucleus] -> dCDP [nucleus] + H2O [nucleus] + TRX1 disulphide [nucleus]
   Genes: C5DEU8_LACTC

59. ribonucleotide reductase (No2) (r_0977No2)
   0.00095785 prot_C5DCL1 [cytoplasm] + pmet_r_0977 [nucleus] -> dCDP [nucleus] + H2O [nucleus] + TRX1 disulphide [nucleus]
   Genes: C5DCL1_LACTC

60. ribonucleotide reductase (No3) (r_0977No3)
   0.00095785 prot_C5DBR1 [cytoplasm] + pmet_r_0977 [nucleus] -> dCDP [nucleus] + H2O [nucleus] + TRX1 disulphide [nucleus]
   Genes: C5DBR1_LACTC

61. ribonucleotide reductase (arm) (arm_r_0978)
   GDP + TRX1 -> pmet_r_0978  (cytoplasm)
   Genes: C5DEU8_LACTC or C5DCL1_LACTC or C5DBR1_LACTC

62. ribonucleotide reductase (No1) (r_0978No1)
   0.00095785 prot_C5DEU8 + pmet_r_0978 -> dGDP + H2O + TRX1 disulphide  (cytoplasm)
   Genes: C5DEU8_LACTC

63. nucleoside diphosphate kinase (No1) (r_0798No1)
   ATP + dGDP + 1.3323e-07 prot_C5DCL3 -> ADP + dGTP  (cytoplasm)
   Genes: C5DCL3_LACTC

64. ribonucleotide reductase (No2) (r_0978No2)
   0.00095785 prot_C5DCL1 + pmet_r_0978 -> dGDP + H2O + TRX1 disulphide  (cytoplasm)
   Genes: C5DCL1_LACTC

65. ribonucleotide reductase (No3) (r_0978No3)
   0.00095785 prot_C5DBR1 + pmet_r_0978 -> dGDP + H2O + TRX1 disulphide  (cytoplasm)
   Genes: C5DBR1_LACTC

66. ribonucleotide reductase (arm) (arm_r_0979)
   GDP + TRX1 -> pmet_r_0979  (nucleus)
   Genes: C5DEU8_LACTC or C5DCL1_LACTC or C5DBR1_LACTC

67. ribonucleotide reductase (No1) (r_0979No1)
   0.00095785 prot_C5DEU8 [cytoplasm] + pmet_r_0979 [nucleus] -> dGDP [nucleus] + H2O [nucleus] + TRX1 disulphide [nucleus]
   Genes: C5DEU8_LACTC

68. ribonucleotide reductase (No2) (r_0979No2)
   0.00095785 prot_C5DCL1 [cytoplasm] + pmet_r_0979 [nucleus] -> dGDP [nucleus] + H2O [nucleus] + TRX1 disulphide [nucleus]
   Genes: C5DCL1_LACTC

69. ribonucleotide reductase (No3) (r_0979No3)
   0.00095785 prot_C5DBR1 [cytoplasm] + pmet_r_0979 [nucleus] -> dGDP [nucleus] + H2O [nucleus] + TRX1 disulphide [nucleus]
   Genes: C5DBR1_LACTC

70. UMP kinase (No1) (r_1073No1)
   ATP [nucleus] + UMP [nucleus] + 1.4775e-06 prot_C5DDF2 [cytoplasm] -> ADP [nucleus] + UDP [nucleus]
   Genes: C5DDF2_LACTC

71. uridylate kinase (dUMP) (No1) (r_1080No1)
   ATP [nucleus] + dUMP [nucleus] + 4.7893e-05 prot_C5DDF2 [cytoplasm] -> ADP [nucleus] + dUDP [nucleus]
   Genes: C5DDF2_LACTC

72. dCMP deaminase (r_0326), EC 3.5.4.12
   dCMP + H+ + H2O -> ammonium + dUMP  (cytoplasm)
   Genes: C5DCY3_LACTC

73. thymidylate synthase (r_1045), EC 2.1.1.45
   5,10-methylenetetrahydrofolate + dUMP -> dihydrofolic acid + dTMP  (cytoplasm)
   Genes: C5DJN5_LACTC

74. dTMP kinase (r_0363), EC 2.7.4.9
   ATP + dTMP -> ADP + dTDP  (cytoplasm)
   Genes: C5DDP8_LACTC

75. nucleoside diphosphate kinase (No1) (r_0799No1)
   ATP + dTDP + 2.0886e-05 prot_C5DCL3 -> ADP + dTTP  (cytoplasm)
   Genes: C5DCL3_LACTC

76. dCMP deaminase (reversible) (r_0326_REV), EC 3.5.4.12
   ammonium + dUMP -> dCMP + H+ + H2O  (cytoplasm)
   Genes: C5DCY3_LACTC

77. uridylate kinase (dUMP) (No1) (r_1079No1)
   ATP + dUMP + 4.7893e-05 prot_C5DDF2 -> ADP + dUDP  (cytoplasm)
   Genes: C5DDF2_LACTC

78. L-allo-threonine dehydrogenase (r_0676), EC 1.1.1.381
   L-allothreonine + NADP(+) -> H+ + L-2-amino-3-oxobutanoate + NADPH  (cytoplasm)
   Genes: C5DF83_LACTC

79. L-allo-threonine dehydrogenase (reversible) (r_0676_REV), EC 1.1.1.381
   H+ + L-2-amino-3-oxobutanoate + NADPH -> L-allothreonine + NADP(+)  (cytoplasm)
   Genes: C5DF83_LACTC

80. L-serine dehydrogenase (r_0690), EC 1.1.1.381
   L-serine + NADP(+) -> H+ + L-alpha-formylglycine + NADPH  (cytoplasm)
   Genes: C5DF83_LACTC

81. nucleoside diphosphatase (r_0793), EC 3.6.1.5
   H2O + IDP -> H+ + IMP + phosphate  (cytoplasm)
   Genes: C5DJ36_LACTC

82. nucleoside triphosphatase (r_0807), EC 3.6.1.5
   H2O + ITP -> H+ + IDP + phosphate  (cytoplasm)
   Genes: C5DJ36_LACTC

83. nucleoside diphosphate kinase (No1) (r_0801No1)
   ATP + IDP + 1.3323e-07 prot_C5DCL3 -> ADP + ITP  (cytoplasm)
   Genes: C5DCL3_LACTC

84. nucleoside diphosphate kinase (No1) (r_0802No1)
   ATP + dIDP + 1.3323e-07 prot_C5DCL3 -> ADP + dITP  (cytoplasm)
   Genes: C5DCL3_LACTC

85. nucleoside diphosphate kinase (reversible) (No1) (r_0802_REVNo1)
   ADP + dITP + 2.0886e-05 prot_C5DCL3 -> ATP + dIDP  (cytoplasm)
   Genes: C5DCL3_LACTC

86. guanosine phosphorylase (No1) (r_0950No1)
   guanosine [mitochondrion] + phosphate [mitochondrion] + 4.7081e-06 prot_C5E222 [cytoplasm] -> alpha-D-ribose 1-phosphate(2-) [mitochondrion] + guanine [mitochondrion]
   Genes: C5E222_LACTC

87. guanosine phosphorylase (reversible) (No1) (r_0950_REVNo1)
   alpha-D-ribose 1-phosphate(2-) [mitochondrion] + guanine [mitochondrion] + 1.7581e-06 prot_C5E222 [cytoplasm] -> guanosine [mitochondrion] + phosphate [mitochondrion]
   Genes: C5E222_LACTC